Vesicle trafficking > post-Golgi trafficking > clathrin coated vesicle (CCV) machinery > CCV accessory factor activities
Vanilla planifolia, MapMan bin assignment (PLAZA 5.0)

Identifier: 22.3.1.8
Parent bin: Vesicle trafficking > post-Golgi trafficking > clathrin coated vesicle (CCV) machinery
Child terms with annotated genes: Vesicle trafficking > post-Golgi trafficking > clathrin coated vesicle (CCV) machinery > CCV accessory factor activities > adaptor protein (ECA1/2) (3); Vesicle trafficking > post-Golgi trafficking > clathrin coated vesicle (CCV) machinery > CCV accessory factor activities > regulatory protein (MTV1) (1); Vesicle trafficking > post-Golgi trafficking > clathrin coated vesicle (CCV) machinery > CCV accessory factor activities > clathrin uncoating protein (AUL) (5); Vesicle trafficking > post-Golgi trafficking > clathrin coated vesicle (CCV) machinery > CCV accessory factor activities > clathrin assembly protein (PICALM9) (3)

Vesicle trafficking > post-Golgi trafficking > clathrin coated vesicle (CCV) machinery > CCV accessory factor activities > adaptor protein (ECA1/2) (3):
- HPP92_011415
- HPP92_020433
- HPP92_023150

Vesicle trafficking > post-Golgi trafficking > clathrin coated vesicle (CCV) machinery > CCV accessory factor activities > regulatory protein (MTV1) (1):
HPP92_008092

Vesicle trafficking > post-Golgi trafficking > clathrin coated vesicle (CCV) machinery > CCV accessory factor activities > clathrin uncoating protein (AUL) (5):
HPP92_024903 HPP92_010677 HPP92_008317 HPP92_023422 HPP92_010703

Vesicle trafficking > post-Golgi trafficking > clathrin coated vesicle (CCV) machinery > CCV accessory factor activities > clathrin assembly protein (PICALM9) (3):
HPP92_019341 HPP92_026208 HPP92_016168
